D-ribose degradation in Myotis myotis

Class: Carbohydrate metabolism. Proteins placed by automatic annotation (unreviewed entries).

Sub-pathway: D-ribose 5-phosphate from beta-D-ribopyranose
Step 2 of 2: ribokinase (EC 2.7.1.15). Genes: RBKS (mMyoMyo1_016350, A0A7J7U6C9)
  D-ribose + ATP = D-ribose 5-phosphate + ADP + H(+) [RHEA:13697]
